Organism: Cereibacter azotoformans. Proteins placed by automatic annotation (unreviewed entries).

Member: lipid IVA 3-deoxy-D-manno-octulosonic acid transferase (EC 2.4.99.12). Genes: C8J28_12138 (A0A2T5JU40), C8J28_1018 (A0A2T5KE55)
  lipid IVA (E. coli) + CMP-3-deoxy-beta-D-manno-octulosonate = alpha-Kdo-(2->6)-lipid IVA (E. coli) + CMP + H(+) [RHEA:28066]

Pathway: LPS core biosynthesis (bacterial outer membrane biogenesis) in Cereibacter azotoformans.
